MapMan bin: External stimuli response > pathogen > defense mechanisms > systemic acquired resistance (SAR) > regulatory protein (CBP60/SARD)
Species: Petunia axillaris
Database: MapMan bin assignment (PLAZA 5.0)
Identifier: 26.9.3.1.4
Parent bin: External stimuli response > pathogen > defense mechanisms > systemic acquired resistance (SAR)

Genes assigned to this bin (13):
Peaxi162Scf00610g00340, Peaxi162Scf00071g00439, Peaxi162Scf00610g00312, Peaxi162Scf00017g02422, Peaxi162Scf00634g00517, Peaxi162Scf00683g00034, Peaxi162Scf00017g00246, Peaxi162Scf00073g00235, Peaxi162Scf00017g02433, Peaxi162Scf00371g00107, Peaxi162Scf00588g00102, Peaxi162Scf00017g00248, Peaxi162Scf00689g00422
